Myo-inositol degradation into acetyl-CoA in Enterococcus quebecensis

Class: Polyol metabolism. Proteins placed by automatic annotation (unreviewed entries).

Sub-pathway: acetyl-CoA from myo-inositol
Step 1 of 7: inositol 2-dehydrogenase (EC 1.1.1.18); D-chiro-inositol 1-dehydrogenase (EC 1.1.1.369). Genes: iolG (BCR23_09030, A0A1E5GSB2)
  myo-inositol + NAD(+) = scyllo-inosose + NADH + H(+) [RHEA:16949]
  1D-chiro-inositol + NAD(+) = scyllo-inosine + NADH + H(+) [RHEA:25832]
Step 2 of 7: myo-inosose-2 dehydratase (EC 4.2.1.44). Genes: iolE (BCR23_09020, A0A1E5GSA7)
  scyllo-inosose = 3D-3,5/4-trihydroxycyclohexane-1,2-dione + H2O [RHEA:14065]
Step 3 of 7: 3D-(3,5/4)-trihydroxycyclohexane-1,2-dione acylhydrolase (decyclizing) (EC 3.7.1.22). Genes: iolD (BCR23_09035, A0A1E5GSC5)
  3D-3,5/4-trihydroxycyclohexane-1,2-dione + H2O = 5-deoxy-D-glucuronate + H(+) [RHEA:25836]
Step 4 of 7: 5-deoxy-glucuronate isomerase (EC 5.3.1.30). Genes: iolB (BCR23_09045, A0A1E5GSD6)
  5-deoxy-D-glucuronate = 5-dehydro-2-deoxy-D-gluconate [RHEA:25840]
Step 5 of 7: 5-dehydro-2-deoxygluconokinase (EC 2.7.1.92). Genes: iolC (BCR23_09040, A0A1E5GTI1)
  5-dehydro-2-deoxy-D-gluconate + ATP = 6-phospho-5-dehydro-2-deoxy-D-gluconate + ADP + H(+) [RHEA:13497]
Step 7 of 7: methylmalonate-semialdehyde dehydrogenase (CoA acylating) (EC 1.2.1.27). Genes: iolA (BCR23_09050, A0A1E5GSG0)
  2-methyl-3-oxopropanoate + NAD(+) + CoA + H2O = propanoyl-CoA + hydrogencarbonate + NADH + H(+) [RHEA:20804]
  3-oxopropanoate + NAD(+) + CoA + H2O = hydrogencarbonate + acetyl-CoA + NADH + H(+) [RHEA:76615]
